EMBL GEMs Acetobacter orientalis 21F 2: Reactions with no subsystem
Organism: Acetobacter orientalis 21F 2
7 reactions and 7 genes.

reaction | equation | compartment | EC | gene rule | PMID
Ferredoxin : nadp reductase | H+ + NADH + 2 NADP+ + Ferredoxin (reduced form 4:2) → NAD+ + 2 NADPH + Ferredoxin (oxidized form 4:2) | cytosol | - | WP_048841518.1 | -
Glutaredoxin reductase | Glutaredoxin (oxidized) + 2 Reduced glutathione → Glutaredoxin (reduced) + Oxidized glutathione | cytosol | 1.8.4.2 | WP_048841355.1 or WP_048841706.1 or grxD [WP_048841776_1] | -
SCYSSL | 2 Reduced glutathione + S-Sulfo-L-cysteine ⇌ L-Cysteine + Oxidized glutathione + H+ + Sulfite | cytosol | - | - | -
Biomass reaction | 0.000215957 10-Formyltetrahydrofolate + 0.497466 L-Alanine + 0.000215957 S-Adenosyl-L-methionine + 0.286451 L-Arginine + 0.233442 L-Asparagine + 0.233442 L-Aspartate + 52.4155 ATP + 0.00504062 Calcium + 0.00504062 Chloride + 0.000557809 CoA + 9.68419e-05 Co2+ + 0.129292 CTP + 0.000686609 Cu2+ + 0.0886878 L-Cysteine + 0.0253397 DATP + 0.0261638 DCTP + 0.0261638 DGTP + 0.0253397 DTTP + 0.000215957 FAD + 0.00650293 Fe2+ + 0.00756142 Fe3+ + 0.254849 L-Glutamine + 0.254849 L-Glutamate + 0.59329 Glycine + 0.208303 GTP + 47.0666 H2O + 0.0917461 L-Histidine + 0.281354 L-Isoleucine + 0.189029 Potassium + 0.436303 L-Leucine + 0.332324 L-Lysine + 0.148832 L-Methionine + 0.00840103 Magnesium + 0.000215957 5,10-Methylenetetrahydrofolate + 0.000669178 Mn2+ + 9.68419e-05 Menaquinol 8 + 0.00177318 NAD+ + 0.000432883 NADP+ + 0.179414 L-Phenylalanine + 0.214074 L-Proline + 0.000215957 Pyridoxal 5'-phosphate + 0.000215957 Riboflavin + 0.208977 L-Serine + 0.004201 Sulfate + 0.000215957 5,6,7,8-Tetrahydrofolate + 0.000215957 Thiamine diphosphate + 0.245675 L-Threonine + 0.0550478 L-Tryptophan + 0.133541 L-Tyrosine + 0.0968419 Undecaprenyl-diphospho-N-acetylmuramoyl-(N-acetylglucosamine)-L-ala-D-glu-meso-2,6-diaminopimeloyl-D-ala-D-ala + 0.139553 UTP + 0.409798 L-Valine + 0.000330231 Zinc → 52.2462 ADP + 52.2462 H+ + 52.242 Phosphate + 0.749462 Diphosphate | cytosol | - | - | -
Nicotinate phosphoribosyltransferase | Nicotinate D-ribonucleotide + Diphosphate ⇌ H+ + Nicotinate + 5-Phospho-alpha-D-ribose 1-diphosphate | cytosol | - | - | -
Phosphoglycerate kinase | 3-Phospho-D-glyceroyl phosphate + ADP ⇌ 3-Phospho-D-glycerate + ATP | cytosol | - | WP_048840842.1 | -
Phosphoglycerate mutase | 3-Phospho-D-glycerate ⇌ D-Glycerate 2-phosphate | cytosol | 5.4.2.12 | WP_048840714.1 or ACZKOO_RS07420 [WP_048840750_1] | -

Genes: WP_048841518.1, WP_048841355.1, WP_048841706.1, grxD, WP_048840842.1, WP_048840714.1, ACZKOO_RS07420